Histidine metabolism in Lentilactobacillus sunkii
Subsystem of Lactobacillus sunkii strain CG_D (Tjmoutinho/Lactobacillus), a genome-scale metabolic model of Lentilactobacillus sunkii. It holds 13 reactions and 14 genes.
The model file names no subsystems; reactions are grouped by the subsystem or pathway that their identifiers have in BiGG, VMH, KEGG or MetaCyc, so a group may be only a fragment of its pathway.

1. 5-Amino-2-oxopentanoate:2-oxoglutarate aminotransferase, EC 2.6.1.9
   2-Oxoglutarate + L-histidinol-phosphate <=> L-Glutamate + imidazole acetol-phosphate  (cytosol)
   Genes: 481719_._3_._peg_._2484 or 481719_._3_._peg_._901

2. N-Formimino-L-glutamate formiminohydrolase, EC 3.5.3.8
   L-Glutamate + Formamide => H2O + N-Formimino-L-glutamate  (cytosol)
   Genes: 481719_._3_._peg_._1826

3. 5-Formiminotetrahydrofolate:L-glutamate N-formiminotransferase, EC 2.1.2.5
   L-Glutamate + 5-Formiminotetrahydrofolate <=> Tetrahydrofolate + N-Formimino-L-glutamate  (cytosol)
   Genes: 481719_._3_._peg_._2135

4. L-Histidinol-phosphate phosphohydrolase, EC 3.1.3.15
   H2O + L-histidinol-phosphate => Phosphate + L-Histidinol  (cytosol)
   Genes: 481719_._3_._peg_._2475 or 481719_._3_._peg_._76

5. L-Histidinol:NAD+ oxidoreductase, EC 1.1.1.23
   NAD + L-Histidinol <=> NADH + H+ + L-Histidinal  (cytosol)
   Genes: 481719_._3_._peg_._2413 or 481719_._3_._peg_._2413

6. L-Histidinal:NAD+ oxidoreductase, EC 1.1.1.23
   H2O + NAD + L-Histidinal => NADH + 2 H+ + L-Histidine  (cytosol)
   Genes: 481719_._3_._peg_._2413 or 481719_._3_._peg_._2413

7. beta-Alanyl-N(pai)-methyl-L-histidine hydrolase, EC 3.4.13.20, 3.4.13.5
   H2O + Anserine <=> beta-Alanine + 1-Methylhistidine  (cytosol)
   Genes: 481719_._3_._peg_._1259

8. N-Formyl-L-aspartate amidohydrolase, EC 3.5.1.15, 3.5.1.8
   H2O + N-Formyl-L-aspartate <=> L-Aspartate + Formate  (cytosol)
   Genes: 481719_._3_._peg_._1414

9. Phosphoribosyl-ATP pyrophosphohydrolase, EC 3.6.1.31
   H2O + Phosphoribosyl-ATP => PPi + 2 H+ + Phosphoribosyl-AMP  (cytosol)
   Genes: (481719_._3_._peg_._2482 or 481719_._3_._peg_._2483) and 481719_._3_._peg_._2482

10. 1-(5-phospho-D-ribosyl)-AMP 1,6-hydrolase, EC 3.5.4.19
   H2O + Phosphoribosyl-AMP <=> phosphoribosylformiminoaicar-phosphate  (cytosol)
   Genes: (481719_._3_._peg_._2482 or 481719_._3_._peg_._2483) and 481719_._3_._peg_._2482

11. N-(5'-Phospho-D-ribosylformimino)-5-amino-1- (5''-phospho-D-ribosyl)-4-imidazolecarboxamide ketol-isomerase, EC 5.3.1.16
   H+ + phosphoribosylformiminoaicar-phosphate <=> phosphoribulosylformimino-AICAR-phosphate  (cytosol)
   Genes: 481719_._3_._peg_._2480

12. Imidazole-glycerol-3-phosphate synthase, EC 2.4.2.-, 4.1.3.-, 4.3.2.10
   L-Glutamine + phosphoribulosylformimino-AICAR-phosphate => L-Glutamate + 2 H+ + D-erythro-imidazol-glycerol-phosphate + AICAR  (cytosol)
   Genes: 481719_._3_._peg_._2481

13. D-erythro-1-(Imidazol-4-yl)glycerol 3-phosphate hydro-lyase, EC 4.2.1.19
   D-erythro-imidazol-glycerol-phosphate => H2O + imidazole acetol-phosphate  (cytosol)
   Genes: 481719_._3_._peg_._2478

Genes: 481719_._3_._peg_._2484, 481719_._3_._peg_._901, 481719_._3_._peg_._2475, 481719_._3_._peg_._76, 481719_._3_._peg_._2413, 481719_._3_._peg_._2482, 481719_._3_._peg_._2483, 481719_._3_._peg_._1259, 481719_._3_._peg_._2480, 481719_._3_._peg_._1414, 481719_._3_._peg_._2481, 481719_._3_._peg_._1826, 481719_._3_._peg_._2478, 481719_._3_._peg_._2135